L-valine degradation in Novosphingobium pentaromativorans US6-1

Class: Amino-acid degradation. Proteins placed by automatic annotation (unreviewed entries).

Member: 3-hydroxyisobutyrate dehydrogenase (EC 1.1.1.31). Genes: NSU_0410 (G6E7T9)
  3-hydroxy-2-methylpropanoate + NAD(+) = 2-methyl-3-oxopropanoate + NADH + H(+) [RHEA:17681]
